CDP-diacylglycerol biosynthesis in Methylobacterium radiotolerans JCM 2831

Class: Phospholipid metabolism. Proteins placed by automatic annotation (unreviewed entries).

Sub-pathway: CDP-diacylglycerol from sn-glycerol 3-phosphate
Step 3 of 3: phosphatidate cytidylyltransferase (EC 2.7.7.41). Genes: Mrad2831_3445 (B1LTQ3)
  a 1,2-diacyl-sn-glycero-3-phosphate + CTP + H(+) = a CDP-1,2-diacyl-sn-glycerol + diphosphate [RHEA:16229]
